Luc7l
Organism: Mus musculus (translated from human by orthology)
Evidence: text mining, prediction, high-throughput screens or automatic expansion of pathway diagrams; not curated as such by hand
Identifier: Q9CYI4
Protein name: Putative RNA-binding protein Luc7-like 1

Text-mined or predicted regulation:
Transcription factors without a cited paper, each regulates transcription of Luc7l: Cebpa [JASPAR, PAZAR, DoRothEA confidence C]; Ctcf, Egr1, Ets1, Foxa1, Gata3, Tfap2c [PAZAR, DoRothEA confidence D]; Elf5, Glyr1 [ReMap, DoRothEA confidence D]; Six5 [ENCODE-proximal]